Starch and sucrose metabolism in Enterococcus faecalis ERR1204022
Subsystem of AGORA2 Enterococcus faecalis ERR1204022, a genome-scale metabolic model of Enterococcus faecalis ERR1204022, version 2.01. It holds 10 reactions and 10 genes.

- cellobiose + H2O => 2 D-glucose in the cytosol. 1,4-beta-D-Glucan glucohydrolase (EC 3.2.1.21), encoded by ERR1204022.contigs.RAST.CDS.1484 or ERR1204022.contigs.RAST.CDS.1965 or ERR1204022.contigs.RAST.CDS.1479 or ERR1204022.contigs.RAST.CDS.276. MetaNetX MNXR6106.
- H2O + alpha-Methyl-D-glucoside <=> D-glucose + methanol in the cytosol. beta-glucosidase (methyl-alpha-D-glucoside) (EC 3.2.1.21), encoded by ERR1204022.contigs.RAST.CDS.1484 or ERR1204022.contigs.RAST.CDS.276 or ERR1204022.contigs.RAST.CDS.1479 or ERR1204022.contigs.RAST.CDS.1965. MetaNetX MNXR94312.
- H2O + beta-Methylglucoside <=> D-glucose + methanol in the cytosol. beta-glucosidase (EC 3.2.1.21), encoded by ERR1204022.contigs.RAST.CDS.1484 or ERR1204022.contigs.RAST.CDS.1965 or ERR1204022.contigs.RAST.CDS.1479 or ERR1204022.contigs.RAST.CDS.276. MetaNetX MNXR94313.
- Maltose + phosphate <=> beta D-Glucose 1-phosphate + D-glucose in the cytosol. Maltose phosphorylase (EC 2.4.1.8), encoded by unknown gene and ERR1204022.contigs.RAST.CDS.1611. MetaNetX MNXR93724.
- phosphate + Trehalose <=> beta D-Glucose 1-phosphate + D-glucose in the cytosol. alpha,alpha-Trehalose:orthophosphate beta-D-glucosyltransferase (EC 2.4.1.64), encoded by ERR1204022.contigs.RAST.CDS.1611 and unknown gene. MetaNetX MNXR93767.
- H2O + Sucrose 6-phosphate => D-Fructose + D-Glucose 6-phosphate in the cytosol. beta-fructofuranosidase (EC 3.2.1.26), no gene assigned. MetaNetX MNXR82862.
- phosphate + alpha,alpha-Trehalose 6-phosphate <=> D-Glucose 1-phosphate + D-Glucose 6-phosphate in the cytosol. trehalose 6-phosphate:phosphate b-D-glucosyltransferase (EC 2.4.1.216), encoded by ERR1204022.contigs.RAST.CDS.1091. MetaNetX MNXR70913.
- H2O + Maltose => 2 D-glucose in the cytosol. Alpha-Glucosidase (EC 3.2.1.20), encoded by ERR1204022.contigs.RAST.CDS.1597. KEGG R00028; MetaNetX MNXR101350.
- H2O + Maltose 6-phosphate => D-Glucose 6-phosphate + D-glucose in the cytosol. maltose-6-phosphate hydrolase (EC 3.2.1.122), no gene assigned. MetaNetX MNXR93691.
- Acetyl-CoA + Maltose <=> Acetyl-maltose + CoA in the cytosol. maltose O-acetyltransferase (EC 2.3.1.79), encoded by ERR1204022.contigs.RAST.CDS.514 or ERR1204022.contigs.RAST.CDS.820 or ERR1204022.contigs.RAST.CDS.96. MetaNetX MNXR3392.